Biotin biosynthesis in Leptospira santarosai str. MOR084

Class: Cofactor biosynthesis. Proteins placed by automatic annotation (unreviewed entries).

Sub-pathway: 7,8-diaminononanoate from 8-amino-7-oxononanoate (SAM route)
Step 1 of 1: adenosylmethionine--8-amino-7-oxononanoate transaminase (EC 2.6.1.62). Genes: bioA (LEP1GSC179_0372, A0A0E2B9C7)
  (8S)-8-amino-7-oxononanoate + S-adenosyl-L-methionine = S-adenosyl-4-methylsulfanyl-2-oxobutanoate + (7R,8S)-7,8-diammoniononanoate [RHEA:16861]

Sub-pathway: biotin from 7,8-diaminononanoate
Step 1 of 2: dethiobiotin synthase (EC 6.3.3.3). Genes: bioD (LEP1GSC179_0371, A0A0E2B9A5)
  (7R,8S)-7,8-diammoniononanoate + CO2 + ATP = (4R,5S)-dethiobiotin + ADP + phosphate + 3 H(+) [RHEA:15805]
  (7R,8S)-8-amino-7-(carboxyamino)nonanoate + ATP = (4R,5S)-dethiobiotin + ADP + phosphate + H(+) [RHEA:63684]
Step 2 of 2: biotin synthase (EC 2.8.1.6). Genes: bioB (LEP1GSC179_0373, A0A0E2B9S5)
  (4R,5S)-dethiobiotin + (sulfur carrier)-SH + 2 reduced [2Fe-2S]-[ferredoxin] + 2 S-adenosyl-L-methionine = (sulfur carrier)-H + biotin + 2 5'-deoxyadenosine + 2 L-methionine + 2 oxidized [2Fe-2S]-[ferredoxin] [RHEA:22060]
